GRMZM2G456568 targets
Zea mays, PlantRegMap

Family: NAC
Method: promoter scan with the factor's binding motif, no further support

Genes with the motif in their promoter (273):
GRMZM2G044423, GRMZM2G114642, AC206980.3_FG007, GRMZM2G064107, GRMZM2G156905, GRMZM2G095280, GRMZM2G462118, GRMZM2G422083, GRMZM2G034278, GRMZM2G012176, AC208126.3_FG001, GRMZM2G180704, GRMZM2G440820, GRMZM2G405498, AC199801.4_FG005, AC191317.3_FG009, AC194405.3_FG021, GRMZM2G010052, GRMZM2G137558, GRMZM2G164759, GRMZM2G007914, GRMZM2G474258, GRMZM2G168629, GRMZM2G406674, GRMZM6G639283,
GRMZM2G159295, GRMZM2G314546, GRMZM2G119737, GRMZM2G334722, GRMZM2G126079, GRMZM2G378607, GRMZM2G360626, GRMZM5G843484, AC211478.3_FG004, GRMZM2G167554, GRMZM2G087444, GRMZM5G876146, GRMZM5G889643, GRMZM2G417574, GRMZM2G009106, GRMZM2G303147, GRMZM2G109725, GRMZM2G700803, GRMZM2G428391, GRMZM2G138330, GRMZM2G013949, GRMZM2G013695, GRMZM2G110192, GRMZM2G160151, GRMZM5G893851,
AC220924.2_FG004, GRMZM2G031278, GRMZM2G325561, GRMZM2G425965, GRMZM2G160316, GRMZM2G105429, GRMZM2G407189, GRMZM2G429928, GRMZM5G859786, GRMZM2G041765, GRMZM2G042118, GRMZM2G168707, GRMZM2G373849, GRMZM2G052352, GRMZM2G067373, AC207733.3_FG007, GRMZM2G414639, GRMZM5G882980, GRMZM2G109873, GRMZM2G373828, GRMZM5G866099, GRMZM2G313678, GRMZM2G170532, GRMZM2G379656, GRMZM2G079397,
GRMZM2G013349, AC199382.3_FG005, GRMZM2G323475, GRMZM2G024374, GRMZM2G059582, GRMZM2G575038, GRMZM2G007948, GRMZM2G078798, GRMZM2G098925, GRMZM2G034511, GRMZM5G853950, GRMZM2G053511, GRMZM2G459110, AC191578.3_FG003, GRMZM2G306482, GRMZM2G378770, AC206764.4_FG001, ORRM1, GRMZM2G034929, GRMZM2G321153, GRMZM2G045779, GRMZM2G146945, GRMZM2G351786, GRMZM2G022499, GRMZM2G477205,
GRMZM2G123963, GRMZM2G086072, GRMZM2G073829, GRMZM2G559822, GRMZM2G391487, GRMZM2G010100, GRMZM2G051890, GRMZM2G440855, AC230021.2_FG002, GRMZM2G137502, GRMZM2G306727, GRMZM2G067257, GRMZM2G308752, GRMZM2G044096, GRMZM2G139952, GRMZM2G157379, GRMZM2G315125, GRMZM2G177192, GRMZM2G000737, GRMZM2G102601, GRMZM2G125052, AC197373.4_FG005, GRMZM2G344333, GRMZM2G307404, GRMZM2G421029,
GRMZM2G355368, GRMZM2G379445, GRMZM2G070881, GRMZM2G112003, GRMZM2G125206, GRMZM2G009253, GRMZM2G436688, GRMZM2G166159, GRMZM2G066500, GRMZM6G534641, GRMZM5G806839, AC226203.1_FG002, GRMZM2G106377, GRMZM2G096395, GRMZM2G460958, GRMZM2G174114, GRMZM2G144071, GRMZM2G117776, GRMZM2G059985, GRMZM2G163988, GRMZM2G388539, GRMZM5G880102, GRMZM5G832108, GRMZM2G160710, GRMZM2G165234,
GRMZM2G071390, GRMZM2G020158, GRMZM2G143354, GRMZM2G513713, GRMZM2G065157, GRMZM2G146685, GRMZM2G367001, GRMZM2G177631, GRMZM2G016561, GRMZM5G880063, GRMZM2G342856, GRMZM2G167933, GRMZM2G020929, GRMZM5G875051, GRMZM2G523904, GRMZM2G400439, GRMZM2G346168, GRMZM2G132248, GRMZM2G402493, GRMZM2G080110, GRMZM2G103783, GRMZM2G169356, GRMZM2G305851, GRMZM2G136341, GRMZM2G350001,
GRMZM2G055551, GRMZM2G011624, GRMZM2G128056, GRMZM2G038604, GRMZM2G067648, GRMZM2G057743, GRMZM2G081519, GRMZM2G064541, GRMZM2G159542, GRMZM2G170455, GRMZM2G087753, GRMZM2G035552, GRMZM2G101412, GRMZM2G429759, GRMZM2G163184, GRMZM2G054247, GRMZM2G155073, GRMZM2G126517, GRMZM6G157558, GRMZM2G175562, GRMZM2G100475, GRMZM2G032049, GRMZM2G431066, GRMZM2G161146, GRMZM2G476477,
GRMZM2G003092, GRMZM2G450273, GRMZM2G063069, GRMZM2G438253, GRMZM2G062019, GRMZM2G388882, GRMZM2G045854, GRMZM2G474685, GRMZM2G160925, GRMZM2G065344, GRMZM2G146514, GRMZM2G041288, GRMZM2G058525, GRMZM2G050583, GRMZM2G436742, GRMZM2G427882, GRMZM2G003715, GRMZM2G016754, GRMZM2G119967, GRMZM2G134439, GRMZM2G170561, GRMZM2G005260, GRMZM2G164165, GRMZM2G003796, GRMZM2G368909,
AC199526.5_FG003, GRMZM2G039618, GRMZM2G399858, GRMZM2G179292, GRMZM2G090542, GRMZM2G087875, GRMZM2G042539, GRMZM2G069153, GRMZM2G008250, GRMZM2G080191, AC226221.2_FG011, GRMZM2G072573, GRMZM2G177535, GRMZM2G133398, GRMZM2G177151, GRMZM2G110018, GRMZM2G120016, GRMZM2G087692, GRMZM2G159221, GRMZM2G053261, GRMZM2G149681, AC190809.2_FG002, GRMZM2G701764, GRMZM2G702945, GRMZM2G125149,
GRMZM2G112728, GRMZM2G054509, GRMZM2G069631, GRMZM2G093880, GRMZM2G512674, GRMZM2G083836, GRMZM2G150215, GRMZM2G077607, GRMZM2G324248, GRMZM2G012600, AC199054.3_FG007, AC185605.3_FG003, GRMZM2G096303, GRMZM2G360857, GRMZM2G054012, GRMZM2G084647, GRMZM2G166082, GRMZM2G129175, GRMZM2G701337, GRMZM2G154578, GRMZM2G319169, GRMZM2G077842, GRMZM2G040902
